Arginine and proline metabolism in Helicobacter suis HS1
Subsystem of EMBL GEMs Helicobacter suis HS1, a genome-scale metabolic model of Helicobacter suis HS1. It holds 11 reactions and 6 genes.
The model file names no subsystems; reactions are grouped by the subsystem or pathway that their identifiers have in BiGG, VMH, KEGG or MetaCyc, so a group may be only a fragment of its pathway.

1. Adenosylmethionine decarboxylase, EC 4.1.1.50
   S-Adenosyl-L-methionine + H+ => S-Adenosylmethioninamine + CO2  (cytosol)

2. Spermidine synthase, EC 2.5.1.16
   S-Adenosylmethioninamine + Putrescine => 5-Methylthioadenosine + H+ + Spermidine  (cytosol)
   Genes: HXS61_RS08395 [WP_006564052_1]

3. Methylthioadenosine nucleosidase, EC 3.2.2.9
   5-Methylthioadenosine + H2O => 5-Methylthio-D-ribose + Adenine  (cytosol)
   Genes: HXS61_RS06220 [WP_006564435_1]

4. Glutathionylspermidine synthetase, EC 6.3.1.8, 6.3.1.9
   ATP + Reduced glutathione + Spermidine => ADP + Glutathionylspermidine + H+ + Phosphate  (cytosol)
   Genes: WP_040499193.1

5. Glutathionylspermidine amidase, EC 3.5.1.-, 3.5.1.78
   Glutathionylspermidine + H2O => Reduced glutathione + Spermidine  (cytosol)
   Genes: WP_040499193.1

6. Aminopeptidase (pro-gly)
   H2O + L-Prolinylglycine => Glycine + L-Proline  (cytosol)
   Genes: WP_006564322.1

7. Arginine decarboxylase, EC 4.1.1.19
   L-Arginine + H+ => Agmatine + CO2  (cytosol)
   Genes: speA [WP_006564075_1]

8. Ornithine transaminase, EC 2.6.1.13
   2-Oxoglutarate + Ornithine => L-Glutamate + L-Glutamate 5-semialdehyde  (cytosol)

9. L-glutamate 5-semialdehyde dehydratase (spontaneous)
   L-Glutamate 5-semialdehyde => 1-Pyrroline-5-carboxylate + H+ + H2O  (cytosol)
   Genes: none (spontaneous)

10. Pyrroline-5-carboxylate reductase, EC 1.5.1.2
   1-Pyrroline-5-carboxylate + 2 H+ + NADPH => NADP+ + L-Proline  (cytosol)
   Genes: WP_006564500.1

11. Putrescine Transaminase, EC 2.6.1.82
   2-Oxoglutarate + Putrescine => 4-Aminobutanal + L-Glutamate  (cytosol)

Genes: WP_006564322.1, speA, WP_040499193.1, HXS61_RS06220, WP_006564500.1, HXS61_RS08395